Carbohydrate-active enzymes of one genome, by CAZy family (locus or protein name [GenBank protein]).
Glycoside Hydrolases (GH) in 4 proteins; GlycosylTransferases (GT) in 6 proteins; Polysaccharide Lyases (PL) in 2 proteins; Carbohydrate-Binding Modules (CBM) in 1 proteins

GH16
  ATCV1_Z819L [ABT16953.1]
GH18
  ATCV1_Z780L [ABT16914.1]
GH46
  ATCV1_Z204R [ABT16338.1]
GT2
  ATCV1_Z120R [ABT16254.1]
  ATCV1_Z178L [ABT16312.1]
  ATCV1_Z417L [ABT16551.1]
  ATCV1_Z425R [ABT16559.1]
  ATCV1_Z823R [ABT16957.1]
GT4
  ATCV1_Z667L [ABT16801.1]
PL14
  ATCV1_Z511L [ABT16645.1]
  ATCV1_Z771L [ABT16905.1]
CBM2+GH18
  ATCV1_Z814L [ABT16948.1]

Name of this entry: Acanthocystis turfacea Chlorella virus 1.